Organism: Altererythrobacter ishigakiensis. Proteins placed by automatic annotation (unreviewed entries).

Member: diacylglycerol O-acyltransferase (EC 2.3.1.20). Genes: JN10_1243 (A0A562UVG5)
  an acyl-CoA + a 1,2-diacyl-sn-glycerol = a triacyl-sn-glycerol + CoA [RHEA:10868]

Pathway: triacylglycerol biosynthesis (glycerolipid metabolism) in Altererythrobacter ishigakiensis.
